Organism: Lonicera japonica
Source: MapMan bin assignment (PLAZA 5.0)

Genes assigned to this bin (2):
- Lj7A481T49
- Lj9A673T47

MapMan bin: Protein biosynthesis > ribosome biogenesis > rRNA biosynthesis > post-transcriptional rRNA modification > methylation > C/D small nucleolar ribonucleoprotein (snoRNP) rRNA methylation complex > snoRNP scaffold component Nop58
Identifier: 17.1.1.2.1.5.3
Parent bin: Protein biosynthesis > ribosome biogenesis > rRNA biosynthesis > post-transcriptional rRNA modification > methylation > C/D small nucleolar ribonucleoprotein (snoRNP) rRNA methylation complex
